Glycerolipid metabolism in unclassified Blautia (metagenomic species pangenome msp_1202)
Subsystem of Gut microbiome atlas model msp_1202, a genome-scale metabolic model of unclassified Blautia (metagenomic species pangenome msp_1202). It holds 8 reactions.
The model file names no subsystems; reactions are grouped by the subsystem or pathway that their identifiers have in BiGG, VMH, KEGG or MetaCyc, so a group may be only a fragment of its pathway.

1. Glycerol:NAD+ oxidoreductase, EC 1.1.1.1, 1.1.1.2, 1.1.1.21, 1.1.1.72
   NADH + H+ + D-Glyceraldehyde -> NAD + Glycerol  (cytosol)

2. ATP:glycerol 3-phosphotransferase, EC 2.7.1.30
   ATP + Glycerol -> ADP + Glycerol-3-phosphate  (cytosol)

3. acyl-CoA:sn-glycerol-3-phosphate 1-O-acyltransferase, EC 2.3.1.15
   Glycerol-3-phosphate + Acyl-CoA -> CoA + 1-Acyl-sn-glycerol 3-phosphate  (cytosol)

4. 1-acylglycerol-3-phosphate O-acyltransferase, EC 2.3.1.51
   1-Acyl-sn-glycerol 3-phosphate + Acyl-CoA -> CoA + 1,2-diacyl-sn-glycerol 3-phosphate  (cytosol)

5. Glycerol:NADP+ oxidoreductase, EC 1.1.1.1, 1.1.1.2, 1.1.1.21, 1.1.1.72
   NADPH + H+ + D-Glyceraldehyde -> NADP + Glycerol  (cytosol)

6. Glycerol-ester acylhydrolase, EC 3.1.1.23, 3.1.1.79
   H2O + Glyceride -> Carboxylic acid + H+ + Glycerol  (cytosol)

7. ATP:1,2-diacylglycerol 3-phosphotransferase, EC 2.7.1.107
   ATP + 1,2-Diacyl-sn-glycerol -> ADP + 1,2-diacyl-sn-glycerol 3-phosphate  (cytosol)

8. Digalactosyl-diacylglycerol galactohydrolase, EC 3.2.1.22
   H2O + DGDG -> Galactose + MGDG  (cytosol)